MapMan bin: Multi-process regulation > phosphatidylinositol and inositol phosphate system > biosynthesis
Species: Beta vulgaris
Database: MapMan bin assignment (PLAZA 5.0)
Identifier: 27.5.1
Parent bin: Multi-process regulation > phosphatidylinositol and inositol phosphate system
Child terms with annotated genes: Multi-process regulation > phosphatidylinositol and inositol phosphate system > biosynthesis > phosphatidylinositol synthase (PIS) (2); Multi-process regulation > phosphatidylinositol and inositol phosphate system > biosynthesis > lyso-phosphatidylinositol acyltransferase (LPIAT) (1); Multi-process regulation > phosphatidylinositol and inositol phosphate system > biosynthesis > myo-inositol-1-phosphate synthase (MIPS) (2); Multi-process regulation > phosphatidylinositol and inositol phosphate system > biosynthesis > phosphatidylinositol kinase activities (21); Multi-process regulation > phosphatidylinositol and inositol phosphate system > biosynthesis > inositol phosphate kinase activities (11)

Multi-process regulation > phosphatidylinositol and inositol phosphate system > biosynthesis > phosphatidylinositol synthase (PIS) (2):
EL10Ac7g18178, EL10Ac9g21377

Multi-process regulation > phosphatidylinositol and inositol phosphate system > biosynthesis > lyso-phosphatidylinositol acyltransferase (LPIAT) (1):
EL10Ac4g09915

Multi-process regulation > phosphatidylinositol and inositol phosphate system > biosynthesis > myo-inositol-1-phosphate synthase (MIPS) (2):
EL10Ac6g15072 EL10Ac2g03316

Multi-process regulation > phosphatidylinositol and inositol phosphate system > biosynthesis > phosphatidylinositol kinase activities (21):
EL10Ac6g14120, EL10Ac2g02799, EL10Ac6g14225, EL10Ac7g16491, EL10Ac7g16689, EL10Ac3g07234, EL10Ac6g14076, EL10Ac2g04428, EL10Ac1g00265, EL10Ac8g18960, EL10Ac3g07300, EL10Ac4g09596, EL10Ac6g13693, EL10Ac6g14663, EL10Ac9g21746, EL10Ac3g05288, EL10Ac1g00025, EL10Ac9g21747, EL10Ac5g12930, EL10Ac4g08962, EL10Ac1g00052

Multi-process regulation > phosphatidylinositol and inositol phosphate system > biosynthesis > inositol phosphate kinase activities (11):
EL10Ac1g00639, EL10Ac1g02325, EL10Ac2g02483, EL10Ac2g02484, EL10Ac2g02930, EL10Ac3g05057, EL10Ac3g06170, EL10Ac5g12074, EL10Ac6g13499, EL10Ac7g17784, EL10Ac9g22171
